Flavobacterium faecale WV33
===========================

Carbohydrate-active enzymes of this genome, by CAZy family (locus or protein name [GenBank protein]).
Taxonomy ID: 1355330
Lineage: cellular organisms; Bacteria; Pseudomonadati; FCB group; Bacteroidota/Chlorobiota group; Bacteroidota; Flavobacteriia; Flavobacteriales; Flavobacteriaceae; Flavobacterium
Glycoside Hydrolases (GH) in 99 proteins; GlycosylTransferases (GT) in 72 proteins; Polysaccharide Lyases (PL) in 36 proteins; Carbohydrate Esterases (CE) in 8 proteins; Carbohydrate-Binding Modules (CBM) in 30 proteins

GH2 (8): ACNH59_01500 [XPI95146.1]; ACNH59_01660 [XPI95176.1]; ACNH59_10295 (fragment) [XPI93879.1]; ACNH59_10775 [XPI93971.1]; ACNH59_10930 [XPI94002.1]; ACNH59_01505 [XPI95147.1]; ACNH59_03995 [XPI95616.1]; ACNH59_10170 [XPI93854.1]
GH2+CBM35 (1): ACNH59_10780 [XPI93972.1]
GH2+CBM57 (1): ACNH59_10285 [XPI93877.1]
GH2+CBMnc (1): ACNH59_10575 [XPI93931.1]
GH3 (6): ACNH59_10450 [XPI93908.1]; ACNH59_08200 (BglX) [XPI93472.1]; ACNH59_10845 [XPI93985.1]; ACNH59_11985 [XPI94193.1]; ACNH59_11580 (BglX) [XPI94121.1]; ACNH59_08240 [XPI93480.1]
GH5 (2): ACNH59_10680 [XPI93952.1]; ACNH59_07955 [XPI93427.1]
GH10 (1): ACNH59_08235 [XPI93479.1]
GH13 (5): ACNH59_13165 [XPI94418.1]; ACNH59_07320 [XPI96248.1]; ACNH59_05085 [XPI95827.1]; ACNH59_14885 [XPI94744.1]; ACNH59_03720 [XPI95561.1]
GH16 (3): ACNH59_09325 [XPI96374.1]; ACNH59_11570 [XPI94119.1]; ACNH59_03990 [XPI95615.1]
GH23+CBM50+CBM50+CBM50+CBM50 (1): ACNH59_05455 [XPI95897.1]
GH25 (1): ACNH59_02365 [XPI95306.1]
GH28 (4): ACNH59_10235 [XPI93867.1]; ACNH59_08720 [XPI93574.1]; ACNH59_08080 [XPI93450.1]; ACNH59_08685 [XPI93567.1]
GH30 (1): ACNH59_04030 [XPI95623.1]
GH31 (1): ACNH59_13175 [XPI94420.1]
GH32 (4): ACNH59_04115 [XPI95640.1]; ACNH59_04145 [XPI95646.1]; ACNH59_04135 [XPI95644.1]; ACNH59_04075 [XPI95632.1]
GH33 (1): ACNH59_10275 [XPI93875.1]
GH39 (2): ACNH59_10665 [XPI93949.1]; ACNH59_10855 [XPI93987.1]
GH43 (2): ACNH59_10240 [XPI93868.1]; ACNH59_01570 [XPI95159.1]
GH43+CBM6 (2): ACNH59_01525 [XPI95151.1]; ACNH59_10690 [XPI93954.1]
GH43+CBM91 (3): ACNH59_08705 [XPI93571.1]; ACNH59_10655 [XPI93947.1]; ACNH59_01475 [XPI95141.1]
GH65 (1): ACNH59_15085 [XPI94781.1]
GH73+CBM50 (1): ACNH59_08935 [XPI93615.1]
GH78 (15): ACNH59_10600 [XPI93936.1]; ACNH59_10270 [XPI93874.1]; ACNH59_10640 [XPI93944.1]; ACNH59_10155 [XPI93851.1]; ACNH59_01245 [XPI95095.1]; ACNH59_10585 [XPI93933.1]; ACNH59_10465 [XPI93911.1]; ACNH59_10430 [XPI93904.1]; ACNH59_10580 [XPI93932.1]; ACNH59_10565 [XPI93929.1]; ACNH59_10595 [XPI93935.1]; ACNH59_10770 [XPI93970.1]; ACNH59_10650 [XPI93946.1]; ACNH59_10910 [XPI93998.1]; ACNH59_10250 [XPI93870.1]
GH88 (2): ACNH59_01655 [XPI95175.1]; ACNH59_01555 [XPI95156.1]
GH95 (1): ACNH59_10260 [XPI93872.1]
GH97 (1): ACNH59_05060 [XPI95822.1]
GH105 (4): ACNH59_01430 [XPI95132.1]; ACNH59_08700 [XPI93570.1]; ACNH59_10455 [XPI93909.1]; ACNH59_10110 [XPI93842.1]
GH106 (11): ACNH59_10790 [XPI93974.1]; ACNH59_10570 [XPI93930.1]; ACNH59_01535 (fragment) [XPI95152.1]; ACNH59_01540 [XPI95153.1]; ACNH59_10525 [XPI93921.1]; ACNH59_10175 [XPI93855.1]; ACNH59_01530 (fragment) [XPI96399.1]; ACNH59_10555 [XPI93927.1]; ACNH59_10785 [XPI93973.1]; ACNH59_10795 [XPI93975.1]; ACNH59_01240 [XPI95094.1]
GH127 (1): ACNH59_10195 [XPI93859.1]
GH137 (1): ACNH59_10165 (fragment) [XPI93853.1]
GH138 (1): ACNH59_10280 [XPI93876.1]
GH139 (1): ACNH59_10185 [XPI93857.1]
GH140 (1): ACNH59_10230 [XPI93866.1]
GH141 (1): ACNH59_10140 [XPI93848.1]
GH142 (1): ACNH59_10265 [XPI93873.1]
GH143 (1): ACNH59_10245 [XPI93869.1]
GHnc (1): ACNH59_04525 [XPI95719.1]
GHnc+CBM6 (1): ACNH59_10840 [XPI93984.1]
GT1 (1): ACNH59_08360 [XPI93503.1]
GT2 (34): ACNH59_08180 [XPI93468.1]; ACNH59_02410 [XPI95313.1]; ACNH59_09510 [XPI93725.1]; ACNH59_00480 [XPI94948.1]; ACNH59_07970 [XPI93430.1]; ACNH59_05570 [XPI95919.1]; ACNH59_07870 [XPI96350.1]; ACNH59_11680 (fragment) [XPI94139.1]; ACNH59_02640 [XPI95358.1]; ACNH59_12455 [XPI94283.1]; ACNH59_00425 [XPI94937.1]; ACNH59_01040 [XPI95056.1]; ACNH59_02495 [XPI95330.1]; ACNH59_00510 [XPI94954.1]; ACNH59_14750 [XPI94718.1]; ACNH59_02500 [XPI95331.1]; ACNH59_00515 [XPI94955.1]; ACNH59_02405 [XPI95312.1]; ACNH59_10010 [XPI93823.1]; ACNH59_09515 [XPI93726.1]; ACNH59_02625 [XPI95355.1]; ACNH59_02515 [XPI95334.1]; ACNH59_09530 [XPI93729.1]; ACNH59_10040 [XPI93828.1]; ACNH59_09535 [XPI93730.1]; ACNH59_02475 [XPI95326.1]; ACNH59_00380 [XPI94928.1]; ACNH59_11370 [XPI96379.1]; ACNH59_03965 [XPI95610.1]; ACNH59_11675 (fragment) [XPI96381.1]; ACNH59_14735 [XPI94716.1]; ACNH59_10015 [XPI96376.1]; ACNH59_09520 [XPI93727.1]; ACNH59_00415 [XPI94935.1]
GT4 (13): ACNH59_00455 [XPI94943.1]; ACNH59_13640 (BshA) [XPI94507.1]; ACNH59_01885 [XPI95217.1]; ACNH59_00445 [XPI94941.1]; ACNH59_02415 [XPI95314.1]; ACNH59_02510 [XPI95333.1]; ACNH59_02395 [XPI95310.1]; ACNH59_14740 [XPI94717.1]; ACNH59_15445 (GlgA) [XPI94847.1]; ACNH59_02620 [XPI95354.1]; ACNH59_02440 [XPI95319.1]; ACNH59_02400 [XPI95311.1]; ACNH59_00440 [XPI94940.1]
GT5 (2): ACNH59_13155 [XPI94416.1]; ACNH59_06360 (fragment) [XPI96072.1]
GT9 (3): ACNH59_04570 [XPI95728.1]; ACNH59_05530 [XPI95911.1]; ACNH59_09540 [XPI93731.1]
GT11 (1): ACNH59_02630 [XPI95356.1]
GT14 (1): ACNH59_02635 [XPI95357.1]
GT19 (1): ACNH59_03560 (LpxB) [XPI95530.1]
GT28 (1): ACNH59_02985 (MurG) [XPI95425.1]
GT30 (1): ACNH59_07675 [XPI96313.1]
GT51 (3): ACNH59_06300 [XPI96060.1]; ACNH59_05995 [XPI96000.1]; ACNH59_04685 (MtgA) [XPI95750.1]
GT119 (2): ACNH59_02990 [XPI95426.1]; ACNH59_03535 (RodA) [XPI95525.1]
GTnc (9): ACNH59_01895 [XPI95219.1]; ACNH59_02470 [XPI95325.1]; ACNH59_07950 [XPI93426.1]; ACNH59_03875 [XPI95592.1]; ACNH59_02485 [XPI95328.1]; ACNH59_00465 [XPI94945.1]; ACNH59_14730 [XPI94715.1]; ACNH59_14380 [XPI94646.1]; ACNH59_02480 [XPI95327.1]
PL1 (4): ACNH59_10190 [XPI93858.1]; ACNH59_05870 [XPI95976.1]; ACNH59_10210 [XPI93862.1]; ACNH59_10220 [XPI93864.1]
PL1+CBM77 (1): ACNH59_05850 [XPI95972.1]
PL6 (3): ACNH59_04860 [XPI95783.1]; ACNH59_04985 [XPI95807.1]; ACNH59_01545 [XPI95154.1]
PL6+CBM32 (1): ACNH59_06230 [XPI96047.1]
PL7 (1): ACNH59_06200 [XPI96041.1]
PL8 (1): ACNH59_10920 [XPI94000.1]
PL9 (1): ACNH59_08745 [XPI93579.1]
PL10+CE8 (1): ACNH59_08710 (PelA) [XPI93572.1]
PL12 (1): ACNH59_12700 [XPI94329.1]
PL17 (1): ACNH59_06190 [XPI96039.1]
PL24+CBM6+CBM90 (1): ACNH59_10495 [XPI93917.1]
PL24+CBM90 (3): ACNH59_10490 [XPI93916.1]; ACNH59_10475 [XPI93913.1]; ACNH59_10760 [XPI93968.1]
PL28 (2): ACNH59_10480 [XPI93914.1]; ACNH59_10505 [XPI93919.1]
PL29 (1): ACNH59_01630 [XPI95170.1]
PL36 (1): ACNH59_01515 [XPI95149.1]
PL37 (1): ACNH59_10750 [XPI93966.1]
PL38 (4): ACNH59_10715 [XPI93959.1]; ACNH59_15100 [XPI94783.1]; ACNH59_01495 [XPI95145.1]; ACNH59_01520 [XPI95150.1]
PL40 (5): ACNH59_10695 [XPI93955.1]; ACNH59_10470 [XPI93912.1]; ACNH59_10545 [XPI93925.1]; ACNH59_10435 [XPI93905.1]; ACNH59_10705 [XPI93957.1]
PL42 (1): ACNH59_10660 [XPI93948.1]
PLnc (2): ACNH59_01560 [XPI95157.1]; ACNH59_03405 [XPI95500.1]
CE4 (1): ACNH59_07135 [XPI96214.1]
CE8 (2): ACNH59_07860 [XPI96348.1]; ACNH59_08750 [XPI93580.1]
CE11 (1): ACNH59_13445 [XPI94471.1]
CE12 (1): ACNH59_08715 [XPI93573.1]
CE14 (1): ACNH59_00060 (Bshb1) [XPI94867.1]
CE19 (1): ACNH59_10255 [XPI93871.1]
CBM48+GH13 (1): ACNH59_13170 (GlgB) [XPI94419.1]
CBM50+CBM50+CBM50+CBM50 (1): ACNH59_15330 [XPI94828.1]
CBM50+CBM50+CBM50+CBM50+CBM50 (1): ACNH59_09250 [XPI93674.1]
CBM67+GH78 (1): ACNH59_10540 [XPI93924.1]
CBM90 (1): ACNH59_10485 [XPI93915.1]
CBM97 (1): ACNH59_10290 [XPI93878.1]
CBM98+CBM48+GH13 (1): ACNH59_05080 [XPI95826.1]
CBM102 (1): ACNH59_03985 [XPI95614.1]
CBM102+CBM4+CBMnc (1): ACNH59_11575 [XPI94120.1]